# Streptomyces halobius 3_2

Carbohydrate-active enzymes of this genome, by CAZy family (locus or protein name [GenBank protein]).
Taxonomy ID: 2879846
Lineage: cellular organisms; Bacteria; Bacillati; Actinomycetota; Actinomycetes; Kitasatosporales; Streptomycetaceae; Streptomyces
Glycoside Hydrolases (GH) in 76 proteins; GlycosylTransferases (GT) in 64 proteins; Polysaccharide Lyases (PL) in 1 proteins; Carbohydrate Esterases (CE) in 6 proteins; Auxiliary Activitys (AA) in 2 proteins; Carbohydrate-Binding Modules (CBM) in 26 proteins

GH1 (1): K9S39_29640 [UQA95464.1]
GH2 (1): K9S39_06725 [UQA91590.1]
GH3 (3): K9S39_28820 [UQA95327.1]; K9S39_16240 [UQA93188.1]; K9S39_30155 [UQA95552.1]
GH4 (2): K9S39_29585 [UQA95455.1]; K9S39_29080 [UQA97987.1]
GH5 (2): K9S39_40000 [UQA97232.1]; K9S39_38155 [UQA98106.1]
GH6 (1): K9S39_28315 [UQA95237.1]
GH13 (7): K9S39_12295 (TreY) [UQA92507.1]; K9S39_31835 [UQA95850.1]; K9S39_10665 [UQA92238.1]; K9S39_15285 (TreS) [UQA93019.1]; K9S39_31855 [UQA95853.1]; K9S39_06745 [UQA91594.1]; K9S39_15280 [UQA93018.1]
GH15 (6): K9S39_04815 [UQA91289.1]; K9S39_33765 [UQA96185.1]; K9S39_11385 [UQA92360.1]; K9S39_01040 [UQA90664.1]; K9S39_34160 [UQA96249.1]; K9S39_03635 [UQA91095.1]
GH18 (3): K9S39_41000 [UQA98148.1]; K9S39_39845 (fragment) [UQA97205.1]; K9S39_17280 [UQA93364.1]
GH20 (3): K9S39_17805 [UQA93458.1]; K9S39_27940 [UQA95176.1]; K9S39_28655 [UQA97980.1]
GH23 (1): K9S39_20165 [UQA93880.1]
GH25 (3): K9S39_40035 [UQA97238.1]; K9S39_15980 [UQA93145.1]; K9S39_15195 [UQA93004.1]
GH27 (1): K9S39_37275 [UQA96776.1]
GH31 (1): K9S39_37615 [UQA96837.1]
GH31+CBM13 (1): K9S39_09565 [UQA92061.1]
GH33 (3): K9S39_31715 [UQA95828.1]; K9S39_37145 [UQA96752.1]; K9S39_10395 [UQA92190.1]
GH35 (1): K9S39_33025 [UQA96056.1]
GH38 (2): K9S39_11710 [UQA92413.1]; K9S39_39990 [UQA97231.1]
GH42 (1): K9S39_26835 [UQA94990.1]
GH65 (1): K9S39_38605 [UQA96998.1]
GH65+CBM32 (1): K9S39_28805 [UQA95324.1]
GH77 (1): K9S39_29120 (MalQ) [UQA95375.1]
GH84+CBM32 (1): K9S39_29110 [UQA95373.1]
GH85 (1): K9S39_39995 [UQA98129.1]
GH89+CBM108 (1): K9S39_31900 [UQA95860.1]
GH92 (2): K9S39_12715 [UQA92571.1]; K9S39_07415 [UQA91718.1]
GH101 (1): K9S39_33020 [UQA96055.1]
GH109 (1): K9S39_06750 [UQA91595.1]
GH171 (1): K9S39_34570 [UQA96321.1]
GH176 (1): K9S39_13325 [UQA97731.1]
GH178 (1): K9S39_31445 [UQA95784.1]
GH184 (2): K9S39_16725 [UQA93268.1]; K9S39_36415 [UQA98079.1]
GHnc (8): K9S39_26770 [UQA94978.1]; K9S39_28545 [UQA95277.1]; K9S39_41655 [UQA97500.1]; K9S39_40040 [UQA97239.1]; K9S39_33900 [UQA96211.1]; K9S39_40050 [UQA97241.1]; K9S39_33110 [UQA96068.1]; K9S39_16535 [UQA93235.1]
GHnc+CBM50 (5): K9S39_27020 [UQA95020.1]; K9S39_07515 [UQA91734.1]; K9S39_25770 [UQA94812.1]; K9S39_27025 [UQA95021.1]; K9S39_22740 [UQA94297.1]
GT1 (8): K9S39_12095 [UQA92477.1]; K9S39_02345 [UQA90871.1]; K9S39_08720 [UQA91925.1]; K9S39_40750 [UQA97353.1]; K9S39_40625 [UQA97332.1]; K9S39_40695 [UQA97345.1]; K9S39_40730 [UQA97349.1]; K9S39_40635 [UQA97333.1]
GT2 (17): K9S39_28325 [UQA95239.1]; K9S39_27720 (fragment) [UQA95141.1]; K9S39_21470 [UQA94101.1]; K9S39_17730 [UQA93444.1]; K9S39_03850 [UQA91135.1]; K9S39_27700 [UQA95138.1]; K9S39_27435 [UQA95093.1]; K9S39_37050 [UQA98088.1]; K9S39_11905 [UQA92447.1]; K9S39_23470 [UQA94425.1]; K9S39_38960 [UQA97061.1]; K9S39_27690 [UQA95136.1]; K9S39_39880 [UQA97212.1]; K9S39_34450 [UQA96299.1]; K9S39_21440 [UQA94095.1]; K9S39_27150 [UQA95044.1]; K9S39_27715 [UQA97966.1]
GT4 (17): K9S39_31435 [UQA98011.1]; K9S39_23475 [UQA94426.1]; K9S39_28565 [UQA95280.1]; K9S39_27145 [UQA95043.1]; K9S39_19830 [UQA97833.1]; K9S39_32405 [UQA95951.1]; K9S39_28550 [UQA95278.1]; K9S39_37385 [UQA96795.1]; K9S39_34120 [UQA96242.1]; K9S39_35580 [UQA96491.1]; K9S39_37390 [UQA96796.1]; K9S39_20920 [UQA94010.1]; K9S39_34255 [UQA96264.1]; K9S39_38250 [UQA96939.1]; K9S39_16550 [UQA93238.1]; K9S39_30080 [UQA95539.1]; K9S39_19175 [UQA93701.1]
GT20 (1): K9S39_18770 [UQA93624.1]
GT28 (2): K9S39_32665 (MurG) [UQA95997.1]; K9S39_15395 [UQA93038.1]
GT35 (1): K9S39_15275 (GlgP) [UQA93017.1]
GT39 (1): K9S39_26750 [UQA94975.1]
GT51 (5): K9S39_17115 [UQA93334.1]; K9S39_22550 [UQA94264.1]; K9S39_21260 [UQA94064.1]; K9S39_16290 [UQA93195.1]; K9S39_28180 [UQA95214.1]
GT81 (1): K9S39_18765 [UQA93623.1]
GT87 (2): K9S39_18660 [UQA93604.1]; K9S39_29445 [UQA95431.1]
GT119 (5): K9S39_32660 (FtsW) [UQA95996.1]; K9S39_29315 (RodA) [UQA95407.1]; K9S39_22805 [UQA94310.1]; K9S39_25345 [UQA97924.1]; K9S39_15895 [UQA93130.1]
GTnc (4): K9S39_30005 [UQA95526.1]; K9S39_07950 [UQA97659.1]; K9S39_34285 [UQA96270.1]; K9S39_27490 [UQA95104.1]
PL8 (1): K9S39_14835 [UQA92938.1]
CE4 (2): K9S39_23160 [UQA94372.1]; K9S39_08295 [UQA91855.1]
CE7 (1): K9S39_07220 [UQA91681.1]
CE9 (1): K9S39_18795 (NagA) [UQA93629.1]
CE14 (2): K9S39_17370 (McA) [UQA93380.1]; K9S39_16790 (MshB) [UQA93281.1]
AA10 (2): K9S39_34375 [UQA96287.1]; K9S39_39620 [UQA97167.1]
CBM13 (4): K9S39_19170 [UQA93700.1]; K9S39_09930 [UQA92123.1]; K9S39_30475 [UQA95609.1]; K9S39_23795 [UQA97898.1]
CBM35 (1): K9S39_18805 [UQA93631.1]
CBM42 (1): K9S39_30950 [UQA95693.1]
CBM48+GH13 (5): K9S39_12315 [UQA97713.1]; K9S39_31865 (PulA) [UQA95855.1]; K9S39_15250 (GlgX) [UQA93013.1]; K9S39_12285 (GlgX) [UQA92506.1]; K9S39_15295 (GlgB) [UQA97762.1]
CBM50 (4): K9S39_19115 [UQA93689.1]; K9S39_26530 [UQA94937.1]; K9S39_14340 [UQA92856.1]; K9S39_04515 [UQA91239.1]
CBMnc (2): K9S39_04090 [UQA91175.1]; K9S39_00440 [UQA90572.1]